2666183.42 (emmamglass/ProbioticsAndWomensHealth): genome-scale metabolic model of Pseudomonas juntendi
File 2666183.42.sbml in the GitHub repository emmamglass/ProbioticsAndWomensHealth.

The model has 1492 reactions, 1558 metabolites and 1569 genes. Metabolites by compartment: cytosol 1516, extracellular 42.
The model file names no subsystems; reactions are grouped by the subsystem or pathway that their identifiers have in BiGG, VMH, KEGG or MetaCyc, so a group may be only a fragment of its pathway.

Subsystems (reactions, genes):
- Reactions with no subsystem: 105, 226
- Purine metabolism: 93, 144
- Pyrimidine metabolism: 77, 60
- Arginine and proline metabolism: 52, 83
- Porphyrin and chlorophyll metabolism: 49, 63
- Exchange and demand reactions: 43, 0
- Fatty acid biosynthesis: 38, 39
- Glycine, serine and threonine metabolism: 35, 62
- Transport: 34, 0
- Cysteine and methionine metabolism: 28, 43
- Glycolysis / Gluconeogenesis: 28, 74
- Pentose phosphate pathway: 26, 48
- Valine, leucine and isoleucine degradation: 25, 41
- Ubiquinone and other terpenoid-quinone biosynthesis: 25, 37
- Metabolism of xenobiotics by cytochrome P450: 24, 21
- Phenylalanine metabolism: 23, 44
- Alanine, aspartate and glutamate metabolism: 22, 42
- Nicotinate and nicotinamide metabolism: 22, 36
- Phenylalanine, tyrosine and tryptophan biosynthesis: 22, 45
- Benzoate degradation: 21, 33
- Fatty acid elongation: 20, 16
- Lipopolysaccharide biosynthesis: 19, 23
- Fructose and mannose metabolism: 18, 22
- Glycerophospholipid metabolism: 18, 23
- Valine, leucine and isoleucine biosynthesis: 18, 15
- Histidine metabolism: 18, 30
- Pyruvate metabolism: 18, 29
- Tryptophan metabolism: 18, 25
- Glyoxylate and dicarboxylate metabolism: 17, 49
- Pantothenate and CoA biosynthesis: 16, 21
- Folate biosynthesis: 16, 23
- Tyrosine metabolism: 16, 22
- One carbon pool by folate: 15, 21
- Vitamin B6 metabolism: 15, 11
- Aminobenzoate degradation: 14, 17
- Steroid hormone biosynthesis: 13, 6
- Chlorocyclohexane and chlorobenzene degradation: 12, 12
- Citrate cycle (TCA cycle): 12, 24
- Terpenoid backbone biosynthesis: 12, 11
- Fatty Acid Degradation: 12, 44
- Methane metabolism: 12, 14
- Glutathione metabolism: 11, 15
- Drug metabolism - other enzymes: 11, 9
- Lysine biosynthesis: 11, 24
- Starch and sucrose metabolism: 11, 13
- Fluorobenzoate degradation: 11, 9
- Xylene degradation: 11, 5
- Riboflavin metabolism: 10, 13
- Amino sugar and nucleotide sugar metabolism: 10, 11
- Ascorbate and aldarate metabolism: 10, 13
- Galactose metabolism: 9, 13
- Chloroalkane and chloroalkene degradation: 9, 23
- Limonene and pinene degradation: 9, 19
- beta-Alanine metabolism: 9, 25
- Thiamine metabolism: 9, 12
- Streptomycin biosynthesis: 8, 15
- Sulfur metabolism: 8, 23
- Selenocompound metabolism: 8, 31
- Lysine degradation: 8, 8
- Propanoate metabolism: 8, 13
- Glycerolipid metabolism: 8, 19
- Nitrogen metabolism: 8, 18
- Biotin metabolism: 7, 10
- Drug metabolism - cytochrome P450: 7, 23
- Glucosinolate biosynthesis: 7, 2
- Pentose and glucuronate interconversions: 6, 13
- Peptidoglycan biosynthesis: 6, 11
- Geraniol degradation: 5, 8
- Butanoate metabolism: 5, 5
- Cyanoamino acid metabolism: 5, 6
- Primary bile acid biosynthesis: 5, 2
- Steroid degradation: 4, 6
- D-Glutamine and D-glutamate metabolism: 4, 7
- Taurine and hypotaurine metabolism: 4, 5
- Penicillin and cephalosporin biosynthesis: 4, 5
- Inositol phosphate metabolism: 4, 4
- Toluene degradation: 4, 7
- Sphingolipid metabolism: 3, 8
- Biosynthesis of unsaturated fatty acids: 3, 18
- Nitrotoluene degradation: 3, 2
- C5-Branched dibasic acid metabolism: 3, 5
- Caprolactam degradation: 3, 14
- Naphthalene degradation: 3, 11
- Retinol metabolism: 3, 9
- Styrene degradation: 3, 7
- Phenylpropanoid biosynthesis: 3, 3
- fatty acid beta-oxidation II (peroxisome): 3, 16
- Biosynthesis of type II polyketide products: 3, 2
- Synthesis and degradation of ketone bodies: 3, 5
- Phosphonate and phosphinate metabolism: 3, 5
- Monoterpenoid biosynthesis: 3, 1
- alpha-Linolenic acid metabolism: 3, 1
- molybdenum cofactor biosynthesis: 2, 11
- Butirosin and neomycin biosynthesis: 2, 4
- Atrazine degradation: 2, 1
- D-Alanine metabolism: 2, 3
- Arachidonic acid metabolism: 2, 3
- Carbon fixation pathways in prokaryotes: 2, 4
- Carbon fixation in photosynthetic organisms: 2, 5
- Aminoacyl-tRNA biosynthesis: 2, 4
- Biosynthesis of siderophore group nonribosomal peptides: 2, 2
- D-Arginine and D-ornithine metabolism: 2, 1
- gallate degradation II: 1, 2
- cyanate degradation: 1, 5
- unsaturated, even numbered fatty acid beta-oxidation: 1, 6
- Ether lipid metabolism: 1, 1
- superpathway of seleno-compound metabolism: 1, 3
- base-degraded thiamine salvage: 1, 2
- pyruvate fermentation to acetate and lactate I: 1, 8
- beta-alanine biosynthesis II: 1, 6
- superpathway of cytosolic glycolysis (plants), pyruvate dehydrogenase and TCA cycle: 1, 5
- citrate lyase activation: 1, 2
- Biosynthesis of type II polyketide backbone: 1, 1
- Biosynthesis of ansamycins: 1, 4
- Lipoic acid metabolism: 1, 2
- glycerol degradation V: 1, 1
- superpathway of (Kdo)2-lipid A biosynthesis: 1, 2
- lactose degradation II: 1, 1
- Ethylbenzene degradation: 1, 1
- enterobacterial common antigen biosynthesis: 1, 2
- Polycyclic aromatic hydrocarbon degradation: 1, 1
- ribose phosphorylation: 1, 1
- Kdo transfer to lipid IVA III (Chlamydia): 1, 2
- sulfide oxidation III (persulfide dioxygenase): 1, 1
- acetyl-CoA fermentation to butanoate II: 1, 1
- Novobiocin biosynthesis: 1, 1
- itaconate biosynthesis II: 1, 1
- benzoyl-CoA degradation I (aerobic): 1, 1
- nylon-6 oligomer degradation: 1, 1
- iron reduction and absorption: 1, 0
- superpathway of fatty acid biosynthesis II (plant): 1, 0
- type IV lipoteichoic acid biosynthesis (S. pneumoniae): 1, 0
- L-lysine biosynthesis I: 1, 0
- nitrite-dependent anaerobic methane oxidation: 1, 0

Biomass reaction Biomass Reaction: 0.4 Protein biosynthesis + 0.15 RNA transcription + 0.05 DNA replication + 0.05 Lipid + 0.2 Cofactor Pool + 20 H2O + 20 ATP => Biomass + 20 ADP + 20 Phosphate